A KEGG organism pathway
Organism: Paenibacillus nitricinens (Prokaryotes > Bacteria > Bacilli > Paenibacillus)
Derived from the reference map by orthology, which does not show that the pathway is active here.
Only part of this genome's gene assignments is listed here.

Reactions
  D-Ribose 5-phosphate + D-Glyceraldehyde 3-phosphate + L-Glutamine => Pyridoxal phosphate. D-Ribose 5-phosphate + D-Glyceraldehyde 3-phosphate + L-Glutamine <=> Pyridoxal phosphate + L-Glutamate + 3 H2O + Orthophosphate (R10089, EC 4.3.3.6). Catalysed by pyridoxal 5'-phosphate synthase pdxS subunit: pdxS (ACN6KS_00455).

This pathway is Vitamin B6 metabolism - Paenibacillus nitricinens.
KEGG pathway pnj00750
Class: Metabolism > Metabolism of cofactors and vitamins
